Pathway: Mismatch repair - Aminobacterium colombiense
KEGG pathway aco03430
Organism: Aminobacterium colombiense (Prokaryotes > Bacteria > Synergistota > Aminobacterium)
Genes are placed on KEGG's reference pathway by orthology. The organism may not use every step.
Class: Genetic Information Processing > Replication and repair

DNA mismatch repair (MMR) is a highly conserved biological pathway that plays a key role in maintaining genomic stability. MMR corrects DNA mismatches generated during DNA replication, thereby preventing mutations from becoming permanent in dividing cells. MMR also suppresses homologous recombination and was recently shown to play a role in DNA damage signaling. Defects in MMR are associated with genome-wide instability, predisposition to certain types of cancer including HNPCC, resistance to certain chemotherapeutic agents, and abnormalities in meiosis and sterility in mammalian systems. The Escherichia coli MMR pathway has been extensively studied and is well characterized. In E. coli, the mismatch-activated MutS-MutL-ATP complex licenses MutH to incise the nearest unmethylated GATC sequence. UvrD and an exonuclease generate a gap. This gap is filled by pol III and DNA ligase. The GATC sites are then methylated by Dam. Several human MMR proteins have been identified based on their homology to E. coli MMR proteins. These include human homologs of MutS and MutL. Although E. coli MutS and MutL proteins are homodimers, human MutS and MutL homologs are heterodimers. The role of hemimethylated dGATC sites as a signal for strand discrimination is not conserved from E. coli to human. Human MMR is presumed to be nick-directed in vivo, and is thought to discriminate daughter and template strands using a strand-specific nick.

Genes:
- Amico_1027: DNA mismatch repair protein MutS [K03555]
- Amico_0714: MutS2 family protein [K07456]
- Amico_1026: DNA mismatch repair protein domain protein [K03572]
- Amico_1179: UvrD/REP helicase [K03657; EC 5.6.2.4]
- Amico_1033: exodeoxyribonuclease VII, large subunit [K03601; EC 3.1.11.6]
- Amico_0852: Exonuclease VII small subunit [K03602; EC 3.1.11.6]
- Amico_0596: phosphoesterase RecJ domain protein [K07462; EC 3.1.-.-]
- Amico_1421: single-strand binding protein [K03111]
- Amico_0732: DNA polymerase III, alpha subunit [K02337; EC 2.7.7.7]
- Amico_0002: DNA polymerase III, beta subunit [K02338; EC 2.7.7.7]
- Amico_0731: DNA polymerase III, subunits gamma and tau [K02343; EC 2.7.7.7]
- Amico_1052: DNA polymerase III gamma/tau subunits-like protein [K02341; EC 2.7.7.7]
- Amico_1573: hypothetical protein [K02342; EC 2.7.7.7]
- Amico_1375: DNA ligase, NAD-dependent [K01972; EC 6.5.1.2]
- Amico_1148: D12 class N6 adenine-specific DNA methyltransferase [K06223; EC 2.1.1.72]
